Thiamine diphosphate biosynthesis in Aspergillus brasiliensis CBS 101740

Class: Cofactor biosynthesis. Proteins placed by automatic annotation (unreviewed entries).

Sub-pathway: thiamine diphosphate from thiamine
Step 1 of 1: thiamine diphosphokinase (EC 2.7.6.2). Genes: ASPBRDRAFT_29364 (A0A1L9UKZ0)
  thiamine + ATP = thiamine diphosphate + AMP + H(+) [RHEA:11576]

Sub-pathway: thiamine phosphate from 4-amino-2-methyl-5-diphosphomethylpyrimidine and 4-methyl-5-(2-phosphoethyl)-thiazole
Step 1 of 1: thiamine phosphate synthase (EC 2.5.1.3); hydroxyethylthiazole kinase (EC 2.7.1.50). Genes: ASPBRDRAFT_47886 (A0A1L9U6P6)
  2-(2-carboxy-4-methylthiazol-5-yl)ethyl phosphate + 4-amino-2-methyl-5-(diphosphooxymethyl)pyrimidine + 2 H(+) = thiamine phosphate + CO2 + diphosphate [RHEA:47848]
  4-methyl-5-(2-phosphooxyethyl)-thiazole + 4-amino-2-methyl-5-(diphosphooxymethyl)pyrimidine + H(+) = thiamine phosphate + diphosphate [RHEA:22328]
  2-[(2R,5Z)-2-carboxy-4-methylthiazol-5(2H)-ylidene]ethyl phosphate + 4-amino-2-methyl-5-(diphosphooxymethyl)pyrimidine + 2 H(+) = thiamine phosphate + CO2 + diphosphate [RHEA:47844]
  5-(2-hydroxyethyl)-4-methylthiazole + ATP = 4-methyl-5-(2-phosphooxyethyl)-thiazole + ADP + H(+) [RHEA:24212]

Not placed at a step:
Member. Genes: ASPBRDRAFT_117562 (A0A1L9UVW0)
  N(6)-(pyridoxal phosphate)-L-lysyl-[4-amino-5-hydroxymethyl-2-methylpyrimidine phosphate synthase] + L-histidyl-[4-amino-5-hydroxymethyl-2-methylpyrimidine phosphate synthase] + 2 Fe(3+) + 4 H2O = L-lysyl-[4-amino-5-hydroxymethyl-2-methylpyrimidine phosphate synthase] + (2S)-2-amino-5-hydroxy-4-oxopentanoyl-[4-amino-5-hydroxymethyl-2-methylpyrimidine phosphate synthase] + 4-amino-2-methyl-5-(phosphooxymethyl)pyrimidine + 3-oxopropanoate + 2 Fe(2+) + 2 H(+) [RHEA:65756]
